A KEGG organism pathway
Organism: Bacteroides nordii (Prokaryotes > Bacteria > Bacteroidota > Bacteroides)
The steps and any description are KEGG's general ones. This genome's genes are matched to them by orthology.

Genes:
- K8P02_03820: glycoside hydrolase [K01186; EC 3.2.1.18]
- K8P02_05290: exo-alpha-sialidase [K01186; EC 3.2.1.18]
- K8P02_01240: DUF4981 domain-containing protein [K01190; EC 3.2.1.23]
- K8P02_03830: DUF4982 domain-containing protein [K01190; EC 3.2.1.23]
- K8P02_06695: DUF4982 domain-containing protein [K01190; EC 3.2.1.23]
- K8P02_06785: DUF4982 domain-containing protein [K01190; EC 3.2.1.23]
- K8P02_08485: DUF4981 domain-containing protein [K01190; EC 3.2.1.23]
- K8P02_11750: glycoside hydrolase family 2 protein [K01190; EC 3.2.1.23]
- K8P02_11765: DUF4981 domain-containing protein [K01190; EC 3.2.1.23]
- K8P02_15755: glycoside hydrolase family 2 [K01190; EC 3.2.1.23]
- K8P02_16115: beta-galactosidase [K01190; EC 3.2.1.23]
- K8P02_17040: DUF4981 domain-containing protein [K01190; EC 3.2.1.23]
- K8P02_17925: glycoside hydrolase family 2 protein [K01190; EC 3.2.1.23]
- K8P02_00090: family 20 glycosylhydrolase [K12373; EC 3.2.1.52]
- K8P02_01880: family 20 glycosylhydrolase [K12373; EC 3.2.1.52]
- K8P02_03735: family 20 glycosylhydrolase [K12373; EC 3.2.1.52]
- K8P02_03825: family 20 glycosylhydrolase [K12373; EC 3.2.1.52]
- K8P02_03850: family 20 glycosylhydrolase [K12373; EC 3.2.1.52]
- K8P02_11770: family 20 glycosylhydrolase [K12373; EC 3.2.1.52]
- K8P02_12765: family 20 glycosylhydrolase [K12373; EC 3.2.1.52]
- K8P02_15535: family 20 glycosylhydrolase [K12373; EC 3.2.1.52]
- K8P02_17915: beta-N-acetylhexosaminidase [K12373; EC 3.2.1.52]
- K8P02_18270: family 20 glycosylhydrolase [K12373; EC 3.2.1.52]
- K8P02_19555: family 20 glycosylhydrolase [K12373; EC 3.2.1.52]
- K8P02_19920: discoidin domain-containing protein [K01191; EC 3.2.1.24]
- K8P02_07650: alpha-L-fucosidase [K01206; EC 3.2.1.51]
- K8P02_07675: alpha-L-fucosidase [K01206; EC 3.2.1.51]
- K8P02_11745: alpha-L-fucosidase [K01206; EC 3.2.1.51]
- K8P02_00940: glycoside hydrolase family 95 protein [K15923; EC 3.2.1.51]
- K8P02_06340: glycoside hydrolase family 95 protein [K15923; EC 3.2.1.51]
- K8P02_11900: glycoside hydrolase N-terminal domain-containing protein [K15923; EC 3.2.1.51]
- K8P02_16685: glycoside hydrolase family 95 protein [K15923; EC 3.2.1.51]
- K8P02_18245: glycoside hydrolase N-terminal domain-containing protein [K15923; EC 3.2.1.51]
- K8P02_15625: glycosyl hydrolase family 30 [K01201; EC 3.2.1.45]

This pathway is Other glycan degradation - Bacteroides nordii.
KEGG pathway bno00511
Class: Metabolism > Glycan biosynthesis and metabolism
